Glycerol degradation via glycerol kinase pathway in Bradyrhizobium amphicarpaeae

Class: Polyol metabolism. Proteins placed by automatic annotation (unreviewed entries).

Sub-pathway: sn-glycerol 3-phosphate from glycerol
Step 1 of 1: glycerol kinase (EC 2.7.1.30). Genes: glpK (CIT40_28030, A0A2U8Q0B6)
  glycerol + ATP = sn-glycerol 3-phosphate + ADP + H(+) [RHEA:21644]
